Cenpx
Organism: Mus musculus (translated from human by orthology)
Evidence: text mining, prediction, high-throughput screens or automatic expansion of pathway diagrams; not curated as such by hand
Identifier: Q8C4X1
Protein name: Centromere protein X

Text-mined or predicted regulation:
- Bhlhe40 (Class E basic helix-loop-helix protein 40) induces transcription of Cenpx [ExTRI; PMID 10737769]
- Bhlhe41 (Class E basic helix-loop-helix protein 41) induces transcription of Cenpx [ExTRI; PMID 12657651]
- Sp1 induces transcription of Cenpx [ENCODE-proximal, ExTRI; PMID 12657651]
- Transcription factors without a cited paper, each regulates transcription of Cenpx: Irf3, Six5 [ReMap, DoRothEA confidence D]; Rad21 [ENCODE-proximal]